# Cobalamin transport and metabolism - Ochotona curzoniae (black-lipped pika)
KEGG pathway ocz04980
Organism: Ochotona curzoniae (black-lipped pika) (Eukaryotes > Animals > Mammals > Lagomorpha)
Derived from the reference map by orthology, which does not show that the pathway is active here.
Class: Organismal Systems > Digestive system

Interactions and regulation (reference wiring, genes placed by orthology)
Key: -> activation, -| inhibition, => induced expression, =| repressed expression, --- binding, -+- dissociation, ..> indirect effect, -/- lost interaction, ... state change.
ZNF76/ZNF143 --- HCFC1
ZNF76/ZNF143 is linked to THAP11/121167728 [THAP11] (relation type not given)
HCFC1 => MMACHC
MMAB -> Cob(II)alamin (binding/association)
Cobamide coenzyme -> MMUT
Cobamide coenzyme --- MMAA
MMAA --- MMUT
CBLIF --- Cyanocobalamin/Methylcobalamin/Cobamide coenzyme
TCN2 --- Cyanocobalamin/Methylcobalamin/Cobamide coenzyme
TCN2 --- CD320
CD320 --- TCN2
TCN2 -+- Cyanocobalamin/Methylcobalamin/Cobamide coenzyme
Hydroxocobalamin/Cyanocobalamin/Methylcobalamin -> MMACHC (binding/association)
Cob(II)alamin --- MMADHC
Cob(II)alamin -> MMADHC (binding/association)
MMADHC ... Cob(II)alamin

Genes
MTR (121147945): 5-methyltetrahydrofolate--homocysteine methyltransferase [K00548; EC 2.1.1.13]
MMAB (121171983): cob(I)alamin adenosyltransferase [K00798; EC 2.5.1.17]
MMUT (121158642): methylmalonyl-CoA mutase [K01847; EC 5.4.99.2]
ABCD4 (121152971): (RefSeq) lysosomal cobalamin transporter ABCD4 isoform X1 [K05678; EC 7.6.2.8]
CD320 (121162935): (RefSeq) CD320 antigen [K06734]
MMAA (121147363): GTPase [K07588; EC 3.6.5.-]
PRDX1 (121154745): (RefSeq) peroxiredoxin-1 [K13279; EC 1.11.1.24]
CBLIF (121172351): gastric intrinsic factor [K14615]
LMBRD1 (121158698): (RefSeq) lysosomal cobalamin transport escort protein LMBD1 [K14617]
MMACHC (121154744): cyanocobalamin reductase (cyanide-eliminating) / alkylcobalamin dealkylase [K14618; EC 1.16.1.6, 2.5.1.151]
TCN2 (121172020): transcobalamin-2 [K14619]
HCFC1 (121152506): host cell factor 1 [K14966]
ZNF76 (121158510): zinc finger protein 143/76 [K20828]
ZNF143 (121162231): zinc finger protein 143/76 [K20828]
THAP11 (121157991): THAP domain-containing protein 11 [K23211]
121167728: THAP domain-containing protein 11 [K23211]
MMADHC (121150594): cobalamin trafficking protein CblD [K26006]
